Organism: Chitinophaga polysaccharea. Proteins placed by automatic annotation (unreviewed entries).

Sub-pathway: AMP from ADP
Step 1 of 1: adenylate kinase (EC 2.7.4.3). Genes: adk (FHW36_101518, A0A561Q2K5)
  AMP + ATP = 2 ADP [RHEA:12973]

Pathway: AMP biosynthesis via salvage pathway (purine metabolism) in Chitinophaga polysaccharea.
